EMBL GEMs Clostridium estertheticum subsp estertheticum DSM 8809: Citric Acid Cycle
Organism: Clostridium estertheticum subsp estertheticum DSM 8809
9 reactions and 11 genes.
The model file names no subsystems; reactions are grouped by the subsystem or pathway that their identifiers have in BiGG, VMH, KEGG or MetaCyc, so a group may be only a fragment of its pathway.

1. Fumarate reductase (FRD3), EC 1.3.99.1
   2-Demethylmenaquinol 8 + Fumarate => 2-Demethylmenaquinone 8 + Succinate  (cytosol)

2. Fumarase (FUM), EC 4.2.1.2
   Fumarate + H2O <=> L-Malate  (cytosol)
   Genes: LL032_RS18225 and LL032_RS18220

3. Malate dehydrogenase (MDH), EC 1.1.1.37
   L-Malate + NAD+ <=> H+ + NADH + Oxaloacetate  (cytosol)
   Genes: LL032_RS13690

4. Citrate synthase (CS), EC 2.3.3.3
   Acetyl-CoA + H2O + Oxaloacetate => Citrate + CoA + H+  (cytosol)
   Genes: LL032_RS21135 or LL032_RS07655

5. Aconitase (ACONT), EC 4.2.1.3
   Citrate <=> Isocitrate  (cytosol)
   Genes: LL032_RS07650

6. Aconitase (half-reaction B, Isocitrate hydro-lyase) (ACONTb), EC 4.2.1.3
   Cis-Aconitate + H2O <=> Isocitrate  (cytosol)
   Genes: LL032_RS07650

7. Aconitase (half-reaction A, Citrate hydro-lyase) (ACONTa), EC 4.2.1.3
   Citrate <=> Cis-Aconitate + H2O  (cytosol)
   Genes: LL032_RS07650

8. Citrate lyase (CITL), EC 4.1.3.6
   Citrate => Acetate + Oxaloacetate  (cytosol)
   Genes: (citD and citE and citF) or (citD and citE and citF) or (citD and citF and LL032_RS22565) or (citD and LL032_RS22565 and citF) or (citE and citF and citD) or (citE and citD and citF) or (citF and citD and LL032_RS22565) or (citD and LL032_RS22565 and citF)

9. Succinate dehydrogenase (SUCD1), EC 1.3.5.1
   FADH2 + Fumarate => FAD + Succinate  (cytosol)
   Genes: LL032_RS22150

Genes: LL032_RS07650, citD, citE, citF, LL032_RS22565, LL032_RS21135, LL032_RS07655, LL032_RS18225, LL032_RS18220, LL032_RS13690, LL032_RS22150